Organism: Striga asiatica. Proteins placed by automatic annotation (unreviewed entries).

Other members. Genes: STAS_00619 (A0A5A7NX37), STAS_00623 (A0A5A7NX56), STAS_21603 (A0A5A7QIE5), STAS_32731 (A0A5A7RC63), STAS_34153 (A0A5A7RGS4), STAS_35601 (A0A5A7RKT7)

Pathway: oxylipin biosynthesis (lipid metabolism) in Striga asiatica.
